Organism: Acer truncatum
Source: MapMan bin assignment (PLAZA 5.0)

Handover factor (1):
Atru.chr2.3277

Stromal sorting factor (1):
Atru.chr7.22

SRP43-SRP54 transit complex (2):
Atru.chr8.1482, Atru.chr5.3484

Receptor (1):
Atru.chr5.425

Insertase (2):
Atru.chr11.2198, Atru.chr3.3849

MapMan bin: Protein translocation > chloroplast > thylakoid membrane SRP insertion system
Identifier: 23.1.7
Parent bin: Protein translocation > chloroplast
Child terms with annotated genes: Protein translocation > chloroplast > thylakoid membrane SRP insertion system > TIC-to-SRP handover factor (LTD) (1); Protein translocation > chloroplast > thylakoid membrane SRP insertion system > stromal sorting factor (STIC2) (1); Protein translocation > chloroplast > thylakoid membrane SRP insertion system > SRP43-SRP54 transit complex (2); Protein translocation > chloroplast > thylakoid membrane SRP insertion system > SRP receptor protein (cpFtsY) (1); Protein translocation > chloroplast > thylakoid membrane SRP insertion system > membrane insertase (ALB3/ALB4) (2)
